molybdopterin biosynthesis in Fistulifera solaris
Subsystem of 16bestgem Fistulifera solaris, a genome-scale metabolic model of Fistulifera solaris. It holds 4 reactions and 13 genes.

1. cysteine desulfurase
   L-cysteine + a [molybdopterin synthase sulfurtransferase]-L-cysteine => L-alanine + a [molybdopterin synthase sulfurtransferase]-S-sulfanyl-L-cysteine  (cytosol)
   Genes: (FisN_33Lh020 and FisN_33Hh020) or (FisN_9Hh252 and FisN_9Lh252) or (FisN_26Lh019 and FisN_26Hh019) or (FisN_4Hh408 and FisN_4Lh408)

2. GTP 3',8-cyclase
   S-adenosyl-L-methionine + GTP + a reduced two electron carrier => (8S)-3',8-cyclo-7,8-dihydroguanosine 5'-triphosphate + L-methionine + 5'-deoxyadenosine + an oxidized electron carrier + H+  (cytosol)
   Genes: (FisN_6Hh196 and FisN_6Lh196) or (FisN_25Lh049 and FisN_25Hh049)

3. cyclic pyranopterin monophosphate synthase
   (8S)-3',8-cyclo-7,8-dihydroguanosine 5'-triphosphate => cyclic pyranopterin phosphate + diphosphate  (cytosol)
   Genes: (FisN_25Lh049 and FisN_25Hh049) or (FisN_6Hh196 and FisN_6Lh196)

4. molybdopterin synthase catalytic subunit
   cyclic pyranopterin phosphate + 2 a thiocarboxylated + H2O => molybdopterin + 2 a small subunit of molybdopterin synthase + 4 H+  (cytosol)
   Genes: FisN_25Lu087